One subsystem of Gut microbiome atlas model msp_0085, a genome-scale metabolic model of unclassified Eisenbergiella (metagenomic species pangenome msp_0085): 14 reactions.
The model file names no subsystems; reactions are grouped by the subsystem or pathway that their identifiers have in BiGG, VMH, KEGG or MetaCyc, so a group may be only a fragment of its pathway.

reaction | equation | compartment | EC | gene rule | PMID
L-Tyrosine:2-oxoglutarate aminotransferase | 2-Oxoglutarate + L-Tyrosine <=> L-Glutamate + p-hydroxyphenylpyruvate | cytosol | 2.6.1.1, 2.6.1.1, 2.6.1.9, 2.6.1.5, 2.6.1.57, 2.6.1.9 | - | -
Octaprenyl-hydroxybenzoate decarboxylase | H+ + 3-Octaprenyl-4-hydroxybenzoate => CO2 + 2-Octaprenylphenol | cytosol | 4.1.1.- | - | -
2-octaprenyl-6-hydroxyphenol methylase | S-Adenosyl-L-methionine + 2-Octaprenyl-6-hydroxyphenol => S-Adenosyl-homocysteine + H+ + 2-Octaprenyl-6-methoxyphenol | cytosol | 2.1.1.64 | - | -
3-demethylubiquinone-9 3-o-methyltransferase | S-Adenosyl-L-methionine + 2-Octaprenyl-3-methyl-5-hydroxy-6-methoxy-1,4-benzoquinone <=> S-Adenosyl-homocysteine + Ubiquinone-8 | cytosol | 2.1.1.64 | - | -
S-adenosyl-L-methionine:3-polyprenylcatechol 1-O-methyltransferase | S-Adenosyl-L-methionine + 3-Polyprenylcatechol <=> S-Adenosyl-homocysteine + 2-Polyprenyl-6-methoxyphenol | cytosol | 2.1.1.- | - | -
rxn03397 | S-Adenosyl-L-methionine + 2-Octaprenyl-6-methoxy-1,4-benzoquinone => S-Adenosyl-homocysteine + H+ + 2-Octaprenyl-3-methyl-6-methoxy-1,4-benzoquinone | cytosol | 2.1.1.- | - | -
rxn04673 | 1-4-Dihydroxy-2-naphthoate + Phytyl diphosphate => CO2 + PPi + H+ + Demethylphylloquinone | cytosol | 2.5.1.- | - | -
rxn04674 | S-Adenosyl-L-methionine + Demethylphylloquinone => S-Adenosyl-homocysteine + H+ + Vitamin K1 | cytosol | 2.1.1.- | - | -
S-adenosyl-L-methionine:gamma-tocopherol 5-O-methyltransferase | S-Adenosyl-L-methionine + gamma-Tocopherol => S-Adenosyl-homocysteine + H+ + Vitamin E | cytosol | 2.1.1.95 | - | -
s-adenosylmethione:2-demethylmenaquinol methyltransferase | S-Adenosyl-L-methionine + H+ + 2dmmq7 => S-Adenosyl-homocysteine + mql7 | cytosol | 2.1.1.- | - | -
rxn07332 | S-Adenosyl-L-methionine + 2-Methyl-6-phytylquinol => S-Adenosyl-homocysteine + H+ + 2,3-Dimethyl-5-phytylquinol | cytosol | 2.1.1.-, 2.1.1.295 | - | -
rxn07335 | S-Adenosyl-L-methionine + delta-Tocopherol => S-Adenosyl-homocysteine + H+ + beta-Tocopherol | cytosol | 2.1.1.95 | - | -
rxn11642 | CO2 + 2-Polyprenylphenol <=> H+ + 4-Hydroxy-3-polyprenylbenzoate | cytosol | 4.1.1.- | - | -
2-succinyl-6-hydroxy-2,4-cyclohexadiene-1-carboxylate synthase | 2-Succinyl-5-enolpyruvyl-6-hydroxy-3-cyclohexene-1-carboxylate => Pyruvate + SHCHC | cytosol | 4.2.99.20 | - | -

Subsystem: Ubiquinone and other terpenoid-quinone biosynthesis